L-tryptophan biosynthesis in Megasphaera micronuciformis F0359

Class: Amino-acid biosynthesis. Proteins placed by automatic annotation (unreviewed entries).

Sub-pathway: L-tryptophan from chorismate
Step 2 of 5: anthranilate phosphoribosyltransferase (EC 2.4.2.18). Genes: trpD (HMPREF9429_00813, E2ZBI6)
  N-(5-phospho-beta-D-ribosyl)anthranilate + diphosphate = 5-phospho-alpha-D-ribose 1-diphosphate + anthranilate [RHEA:11768]
Step 3 of 5: phosphoribosylanthranilate isomerase (EC 5.3.1.24). Genes: trpF (HMPREF9429_00815, E2ZBI8)
  N-(5-phospho-beta-D-ribosyl)anthranilate = 1-(2-carboxyphenylamino)-1-deoxy-D-ribulose 5-phosphate [RHEA:21540]
Step 4 of 5: indole-3-glycerol-phosphate synthase (EC 4.1.1.48). Genes: trpC (HMPREF9429_00814, E2ZBI7)
  1-(2-carboxyphenylamino)-1-deoxy-D-ribulose 5-phosphate + H(+) = (1S,2R)-1-C-(indol-3-yl)glycerol 3-phosphate + CO2 + H2O [RHEA:23476]
Step 5 of 5: tryptophan synthase (EC 4.2.1.20). Genes: trpB (HMPREF9429_00816, E2ZBI9), trpA (HMPREF9429_00817, E2ZBJ0)
  (1S,2R)-1-C-(indol-3-yl)glycerol 3-phosphate + L-serine = D-glyceraldehyde 3-phosphate + L-tryptophan + H2O [RHEA:10532]
